Pathway: Ribosome - Tessaracoccus flavus
KEGG pathway tfl03010
Organism: Tessaracoccus flavus (Prokaryotes > Bacteria > Actinomycetota > Tessaracoccus)
Genes are placed on KEGG's reference pathway by orthology. The organism may not use every step.
Class: Genetic Information Processing > Translation

Genes
  RPIT_04120: 30S ribosomal protein S1 [K02945]
  RPIT_04495: 30S ribosomal protein S2 [K02967]
  RPIT_03070: 30S ribosomal protein S3 [K02982]
  RPIT_03175: 30S ribosomal protein S5 [K02988]
  RPIT_14500: 30S ribosomal protein S6 [K02990]
  RPIT_02955: 30S ribosomal protein S7 [K02992]
  RPIT_03160: 30S ribosomal protein S8 [K02994]
  RPIT_03450: 30S ribosomal protein S9 [K02996]
  RPIT_03035: 30S ribosomal protein S10 [K02946]
  RPIT_03360: 30S ribosomal protein S11 [K02948]
  RPIT_02950: 30S ribosomal protein S12 [K02950]
  RPIT_03355: 30S ribosomal protein S13 [K02952]
  rpsN (RPIT_03155): 30S ribosomal protein S14 [K02954]
  RPIT_04630: 30S ribosomal protein S15 [K02956]
  RPIT_08600: 30S ribosomal protein S16 [K02959]
  RPIT_03085: 30S ribosomal protein S17 [K02961]
  RPIT_14510: 30S ribosomal protein S18 [K02963]
  RPIT_03060: 30S ribosomal protein S19 [K02965]
  RPIT_04860: 30S ribosomal protein S20 [K02968]
  RPIT_02865: 50S ribosomal protein L1 [K02863]
  RPIT_03055: 50S ribosomal protein L2 [K02886]
  RPIT_03040: 50S ribosomal protein L3 [K02906]
  RPIT_03045: 50S ribosomal protein L4 [K02926]
  RPIT_03150: 50S ribosomal protein L5 [K02931]
  RPIT_03165: 50S ribosomal protein L6 [K02933]
  RPIT_02910: 50S ribosomal protein L7/L12 [K02935]
  RPIT_14515: 50S ribosomal protein L9 [K02939]
  RPIT_02905: 50S ribosomal protein L10 [K02864]
  RPIT_02860: 50S ribosomal protein L11 [K02867]
  RPIT_03445: 50S ribosomal protein L13 [K02871]
  RPIT_03140: 50S ribosomal protein L14 [K02874]
  RPIT_03185: 50S ribosomal protein L15 [K02876]
  RPIT_03075: 50S ribosomal protein L16 [K02878]
  RPIT_03375: 50S ribosomal protein L17 [K02879]
  RPIT_03170: 50S ribosomal protein L18 [K02881]
  RPIT_08565: 50S ribosomal protein L19 [K02884]
  RPIT_08270: 50S ribosomal protein L20 [K02887]
  RPIT_04665: 50S ribosomal protein L21 [K02888]
  RPIT_03065: 50S ribosomal protein L22 [K02890]
  RPIT_03050: 50S ribosomal protein L23 [K02892]
  RPIT_03145: 50S ribosomal protein L24 [K02895]
  RPIT_10730: 50S ribosomal protein L25/general stress protein Ctc [K02897]
  RPIT_04670: 50S ribosomal protein L27 [K02899]
  RPIT_08725: 50S ribosomal protein L28 [K02902]
  RPIT_03080: 50S ribosomal protein L29 [K02904]
  RPIT_03180: 50S ribosomal protein L30 [K02907]
  RPIT_06730: 50S ribosomal protein L31 [K02909]
  RPIT_08690: 50S ribosomal protein L32 [K02911]
  RPIT_02800: 50S ribosomal protein L33 [K02913]
  RPIT_13600: 50S ribosomal protein L34 [K02914]
  RPIT_08275: 50S ribosomal protein L35 [K02916]
  RPIT_03350: 50S ribosomal protein L36 [K02919]
  RPIT_08175: 16S ribosomal RNA [K01977]
  RPIT_08135: 16S ribosomal RNA [K01977]
  RPIT_08130: 23S ribosomal RNA [K01980]
  RPIT_08170: 23S ribosomal RNA [K01980]
  rrf (RPIT_08125): 5S ribosomal RNA [K01985]
  rrf (RPIT_08165): 5S ribosomal RNA [K01985]
